Organism: Bizionia saleffrena. Proteins placed by automatic annotation (unreviewed entries).

Other members. Genes: ES676_08470 (A0A8H2QJA5)

Pathway: UDP-alpha-D-xylose biosynthesis (nucleotide-sugar biosynthesis) in Bizionia saleffrena.
